Organism: Methyloligella halotolerans. Proteins placed by automatic annotation (unreviewed entries).

Other members. Genes: A7A08_03191 (A0A1E2RV30), A7A08_02111 (A0A1E2RX69)

Pathway: osmoregulated periplasmic glucan (OPG) biosynthesis (glycan metabolism) in Methyloligella halotolerans.
